A KEGG organism pathway
Organism: Candidatus Nitrosoglobus terrae (Prokaryotes > Bacteria > other Gammaproteobacteria > Nitrosoglobus)
Derived from the reference map by orthology, which does not show that the pathway is active here.

Genes
* TAO_1362: heat shock protein Hsp90 [K04079]
* TAO_0772: heat shock protein Hsp20 [K13993]

Name of this pathway: Protein processing in endoplasmic reticulum - Candidatus Nitrosoglobus terrae
KEGG pathway ntt04141
Class: Genetic Information Processing > Folding, sorting and degradation

The endoplasmic reticulum (ER) is a subcellular organelle where proteins are folded with the help of lumenal chaperones. Newly synthesized peptides enter the ER via the sec61 pore and are glycosylated. Correctly folded proteins are packaged into transport vesicles that shuttle them to the Golgi complex. Misfolded proteins are retained within the ER lumen in complex with molecular chaperones. Proteins that are terminally misfolded bind to BiP and are directed toward degradation through the proteasome in a process called ER-associated degradation (ERAD). Accumulation of misfolded proteins in the ER causes ER stress and activates a signaling pathway called the unfolded protein response (UPR). In certain severe situations, however, the protective mechanisms activated by the UPR are not sufficient to restore normal ER function and cells die by apoptosis.
